Organism: Zea mays Oh43
Source: MaizeGDB_E2P2_Oh43 E2P2 pathway table (computationally predicted pathway/genome database)

Steps:
1. 2 siderophore-bound Fe(III) + NADH => 2 siderophore-bound Fe(II) + NAD+ + H+ (EC 1.16.1.7)
   enzyme: ferric-chelate reductase (NADH), encoded by Zm00039ab082290
2. a siderophore-bound Fe(II) + H+ => a siderophore + Fe2+ (spontaneous)
3. 2 Fe2+ [out] => 2 Fe2+ [in] (location: extracellular space to cytosol)
   no enzyme is linked to this step in the database

Genes (1): Zm00039ab082290

Pathway name: iron reduction and absorption

Identifier: PWY-5934
Synonyms: Fe(III)-reduction; Fe(II) transport; Fe(III)-chelation and Fe(II) transport; strategy I iron uptake
Pathway class: Iron Metabolism
Evidence in the reference record: experimental
References: PMID 10067892, 11389759, 12084823

Summary (from the reference record of this pathway):
Iron deficiency effects all aspects of plant development especially photosynthesis, respiration, and growth processes. Though abundant in soil iron is frequently in an insoluble form and consequently plants have evolved several tightly regulated strategies to absorb this vital micronutrient. Chelation of Fe3+ by secreted molecules from the plant roots is one such strategy [PMID 17449639]. Under low Fe conditions an iron chelate reductase is induced wich reduce the Fe3+ to Fe2+. This is then taken into the plant by Fe-regulated transporters in the roots, this mechanism is wide spread in non graminaceous plants.
